Cell cycle organisation > mitosis and meiosis > sister chromatid separation > cohesin loading > SCC2-SCC4 adherin complex
Acer truncatum, MapMan bin assignment (PLAZA 5.0)

Identifier: 13.3.4.2.1
Parent bin: Cell cycle organisation > mitosis and meiosis > sister chromatid separation > cohesin loading
Child terms with annotated genes: Cell cycle organisation > mitosis and meiosis > sister chromatid separation > cohesin loading > SCC2-SCC4 adherin complex > adherin (SCC2) (1); Cell cycle organisation > mitosis and meiosis > sister chromatid separation > cohesin loading > SCC2-SCC4 adherin complex > adherin (SCC4) (3)

Cell cycle organisation > mitosis and meiosis > sister chromatid separation > cohesin loading > SCC2-SCC4 adherin complex > adherin (SCC2) (1):
Atru.chr8.419

Cell cycle organisation > mitosis and meiosis > sister chromatid separation > cohesin loading > SCC2-SCC4 adherin complex > adherin (SCC4) (3):
- Atru.chr10.2355
- Atru.chr10.2357
- Atru.chr10.2358
